Proline biosynthesis I

Organism: Oryza minuta
Source: Plant Reactome R-OMI-1119631; GO: L-proline biosynthetic process (GO:0055129)

Inferred computationally, by protein orthology, from the curated rice pathway; names of forms and residue numbers follow that pathway's proteins.

Parent pathway: Amino acid biosynthesis

Steps, following the curated links (steps without a link are placed after those that make their inputs):

Step 1. glutamate 5-kinase
Inputs: L-Glu + ATP
Outputs: L-glutamate-5-phosphate + ADP
Location: cytosol
Enzyme or catalyst: Homologues of Glutamate 5-kinase/Glutamate-5-semialdehyde dehydrogenase (LOC_OS05G38150), glutamate 5-kinase activity (EC 2.7.2.11)
Where:
  L-Glu = L-glutamate(1-)
  L-glutamate-5-phosphate = L-gamma-glutamyl phosphate
  Homologues of Glutamate 5-kinase/Glutamate-5-semialdehyde dehydrogenase (LOC_OS05G38150) = any of MiLcomp142887_c0_seq4, MiLcomp141662_c0_seq1, MiLcomp142887_c0_seq2, MiLcomp142887_c0_seq3, MiLcomp142887_c0_seq1
Follows, from another pathway: Glutaminase (in Citrulline biosynthesis)
Followed by: step 2

Step 2. glutamate-5-semialdehyde dehydrogenase
Inputs: L-glutamate-5-phosphate + NADPH + H+
Outputs: L-Glu5S + Pi + NADP+
Location: cytosol
Enzyme or catalyst: Homologues of Glutamate 5-kinase/Glutamate-5-semialdehyde dehydrogenase (LOC_OS05G38150), glutamate-5-semialdehyde dehydrogenase (NADP+) activity (EC 1.2.1.41)
Where:
  L-Glu5S = L-glutamic 5-semialdehyde zwitterion
Leads on, in another pathway, to: ornithine aminotransferase (in Proline biosynthesis V (from arginine)); ornithine aminotransferase (L-glutamate-5-semialdehyde to L-ornithine) (in Citrulline biosynthesis)

Step 3. pyrroline-5-carboxylate reductase
Inputs: 1PYR-5COOH + NAD(P)H + H+
Outputs: L-Pro + NAD(P)+
Location: cytosol
Enzyme or catalyst: MiLcomp134928_c0_seq1, pyrroline-5-carboxylate reductase activity (EC 1.5.1.2)
Where:
  1PYR-5COOH = (S)-1-pyrroline-5-carboxylate
  NAD(P)H = any of NADH, NADPH
  L-Pro = L-proline zwitterion
  NAD(P)+ = any of NAD+, NADP+

Participating genes (6): MiLcomp134928_c0_seq1, MiLcomp141662_c0_seq1, MiLcomp142887_c0_seq1, MiLcomp142887_c0_seq2, MiLcomp142887_c0_seq3, MiLcomp142887_c0_seq4